SEPTIN5: predicted functional interactions
Reactome functional interaction network. Organism: Homo sapiens.

- SEPTIN5 has a predicted functional interaction (classifier score) with SEPTIN1 (0.95), SEPTIN10 (0.95), SEPTIN11 (0.98), SEPTIN12 (0.92), SEPTIN14 (0.95), SEPTIN2 (0.97), SEPTIN3 (0.97), SEPTIN6 (0.96), SEPTIN7 (0.98), SEPTIN8 (0.98), SEPTIN9 (0.93), STX4 (0.89).